MapMan bin: Vesicle trafficking > post-Golgi trafficking > coat protein recruiting > ARF-GTPase activation > class II ARF-GAP protein
Species: Lactuca sativa
Database: MapMan bin assignment (PLAZA 5.0)
Identifier: 22.3.2.3.2
Parent bin: Vesicle trafficking > post-Golgi trafficking > coat protein recruiting > ARF-GTPase activation

Genes assigned to this bin (7):
- Lsat_1_v5_gn_1_55521
- Lsat_1_v5_gn_2_111481
- Lsat_1_v5_gn_2_111501
- Lsat_1_v5_gn_4_57281
- Lsat_1_v5_gn_5_6881
- Lsat_1_v5_gn_6_79321
- Lsat_1_v5_gn_7_106420
